Aflatoxin activation and detoxification

Organism: Xenopus tropicalis
Source: Reactome R-XTR-5423646; GO: aflatoxin metabolic process (GO:0046222)

Inferred computationally, by protein orthology, from the curated human pathway; names of forms and residue numbers follow that pathway's proteins.

Parent pathway: Biological oxidations

PMID: 23599745, 19514968, 9675258, 12435844

Steps, following the curated links (steps without a link are placed after those that make their inputs):

(1) CYP1A2, 3A4 oxidise AFB1 to AFNBO
Reaction: AFB1 + H+ + O2 + NADPH → AFNBO + H2O + NADP+
Location: cytosol
Catalyst: Homologues of CYP3A4 [endoplasmic reticulum membrane], monooxygenase activity
Where:
  AFB1 = aflatoxin B1
  AFNBO = aflatoxin B1 endo-8,9-oxide
  Homologues of CYP3A4 = any of CYP3A4, CYP3A4 (cyp3a5), CYP3A4 (cyp3a4.2)
PMID: 1504254, 7766804
Leads to: step 3

(2) CYP1A2,3A4,3A5,2A13 oxidise AFB1 to AFXBO
Reaction: AFB1 + H+ + O2 + NADPH → AFXBO + H2O + NADP+
Location: cytosol
Catalyst: CYP1A2,3A4,3A5,2A13 [endoplasmic reticulum membrane], monooxygenase activity
Where:
  AFXBO = aflatoxin B1 exo-8,9-epoxide
  CYP1A2,3A4,3A5,2A13 = any of Homologues of CYP3A4, Homologues of CYP2A6, Homologues of CYP3A5
  Homologues of CYP2A6 = any of CYP2A6 (cyp2a6.7), CYP2A6 (cyp2a6.3), CYP2A6 (cyp2a6.2), CYP2A6 (cyp2a6.6), CYP2A6 (cyp2g1), CYP2A6 (cyp2a6.8)
  Homologues of CYP3A5 = any of CYP3A5 (cyp3a4), CYP3A5, CYP3A5 (cyp3a4.2)
PMID: 16385575, 8975785
Leads to: step 3
Leads on, in another pathway, to: MGST trimers conjugate GSH with luminal substrates (in Glutathione conjugation)

(3) MGST trimers transfer GS from GSH to AFXBO and AFNBO
Reaction: GSH + AFXBO,AFNBO → AFXBO-SG,AFNBO-SG
Location: cytosol
Catalyst: MGST trimers [endoplasmic reticulum membrane], glutathione transferase activity (EC 2.5.1.18)
Where:
  GSH = glutathionate(1-)
  AFXBO,AFNBO = any of AFNBO, AFXBO
  AFXBO-SG,AFNBO-SG = any of AFNBO-SG, AFXBO-SG
  AFNBO-SG = Aflatoxin B1 endo glutathione conjugate
  AFXBO-SG = Aflatoxin B1 exo glutathione conjugate
  MGST trimers = any of MGST1 trimer, MGST2 trimer, MGST3 trimer
  MGST1 trimer = complex of 3 MGST1(1-155)
  MGST2 trimer = complex of 3 LOC100127860
  MGST3 trimer = complex of 3 MGST3
PMID: 9278457, 3372534, 11904223, 8812420, 8703034

(4) GGTs hydrolyse glutamate from AFXBO-SG, AFNBO-SG
Reaction: AFXBO-SG,AFNBO-SG + H2O → AFXBO-CG,AFNBO-CG + L-Glu
Location: extracellular region
Catalyst: GGT dimers [plasma membrane], glutathione gamma-glutamate hydrolase (EC 3.4.19.13)
Where:
  AFXBO-CG,AFNBO-CG = any of AFNBO-CG, AFXBO-CG
  AFNBO-CG = Aflatoxin B1 endo-cysteinylglycine conjugate
  AFXBO-CG = Aflatoxin B1 exo-cysteinylglycine conjugate
  L-Glu = L-glutamate(1-)
  GGT dimers = any of GGT1 dimer, GGT7 dimer, GGT3P dimer
  GGT1 dimer = complex of Ghost homologue of GGT1(1-380), Ghost homologue of GGT1(381-569)
  GGT7 dimer = complex of GGT7(473-662) (ggt7), GGT7(1-472) (ggt7)
  GGT3P dimer = complex of Ghost homologue of GGT3P(381-568), Ghost homologue of GGT3P(1-380)
PMID: 18357469, 19463, 2573352

(5) CYP2A13 oxidises AFM1 to AFM1E
Reaction: AFM1 + H+ + O2 + NADPH → H2O + NADP+ + AFM1E
Location: cytosol
Catalyst: Homologues of CYP2A6 [endoplasmic reticulum membrane], monooxygenase activity
Where:
  AFM1 = aflatoxin M1
  AFM1E = aflatoxin M1 8,9-epoxide
PMID: 16385575

(6) ACY3:Zn2+ dimer hydrolyses mercapturic acids
Reaction: AFXBO-NAC,AFNBO-NAC + H2O → AFXBO-C,AFNBO-C + acetate
Location: cytosol
Catalyst: ACY3:Zn2+ dimer, aminoacylase activity (EC 3.5.1.14)
Where:
  AFXBO-NAC,AFNBO-NAC = any of AFNBO-NAC, AFXBO-NAC
  AFNBO-NAC = Aflatoxin B1 endo-N-acetylcysteine conjugate
  AFXBO-NAC = Aflatoxin B1 exo-N-acetylcysteine conjugate
  AFXBO-C,AFNBO-C = any of AFNBO-C, AFXBO-C
  AFNBO-C = Aflatoxin B1 endo-cysteinyl-conjugate
  AFXBO-C = Aflatoxin B1 exo-cysteinyl-conjugate
  ACY3:Zn2+ dimer = complex of 2 ACY3, 2 Zn2+
PMID: 12933810

(7) ACY1:Zn2+ dimer hydrolyses mercapturic acids
Reaction: AFXBO-NAC,AFNBO-NAC + H2O → AFXBO-C,AFNBO-C + acetate
Location: cytosol
Catalyst: ACY1:Zn2+ dimer, aminoacylase activity (EC 3.5.1.14)
Where:
  ACY1:Zn2+ dimer = complex of 2 ACY1, 4 Zn2+
PMID: 12933810

(8) CYP3A4,5 hydroxylates AFB1 to AFQ1
Reaction: AFB1 + H+ + O2 + NADPH → H2O + NADP+ + AFQ1
Location: cytosol
Catalyst: CYP3A4,5 [endoplasmic reticulum membrane], monooxygenase activity
Where:
  AFQ1 = aflatoxin Q1
  CYP3A4,5 = any of Homologues of CYP3A4, Homologues of CYP3A5
PMID: 1643250, 8975785, 3931076

Genes (15): LOC100127860, acy1, acy3, cyp2a6.2, cyp2a6.3, cyp2a6.6, cyp2a6.7, cyp2a6.8, cyp2g1, cyp3a4, cyp3a4.2, cyp3a5, ggt7, mgst1, mgst3